1,6-anhydro-N-acetylmuramate degradation in Acinetobacter piscicola

Class: Amino-sugar metabolism. Proteins placed by automatic annotation (unreviewed entries).

Member: anhydro-N-acetylmuramic acid kinase (EC 2.7.1.170). Genes: anmK (G0028_00045, A0A4V1W0W8)
  1,6-anhydro-N-acetyl-beta-muramate + ATP + H2O = N-acetyl-D-muramate 6-phosphate + ADP + H(+) [RHEA:24952]
